Target: DAND5
Organism: Homo sapiens
Evidence: text mining, prediction, high-throughput screens or automatic expansion of pathway diagrams; not curated as such by hand
Identifier: Q8N907
Protein name: DAN domain family member 5

Text-mined or predicted regulation:
- Transcription factors without a cited paper, each regulates transcription of DAND5: CEBPA [HOCOMOCO, PAZAR, DoRothEA confidence C]; CTCF [ENCODE-proximal, PAZAR, DoRothEA confidence D]; ESR1, FOXP1, HNF4A, MITF [PAZAR, DoRothEA confidence D]

Intercellular roles and location: ecm, ligand, secreted